Cell cycle organisation > mitosis and meiosis > meiotic recombination > DNA strand exchange > recombinase (DMC1)
Lolium perenne, MapMan bin assignment (PLAZA 5.0)

Identifier: 13.3.5.4.1
Parent bin: Cell cycle organisation > mitosis and meiosis > meiotic recombination > DNA strand exchange

Genes assigned to this bin (1):
- V3.Lp_chr5_0G7928
